Organism: Lujinxingia litoralis. Proteins placed by automatic annotation (unreviewed entries).

Sub-pathway: UDP from UMP (UMPK route)
Step 1 of 1: UMP kinase (EC 2.7.4.22). Genes: pyrH (DL240_18255, A0A328C2Z1)
  UMP + ATP = UDP + ADP [RHEA:24400]

Sub-pathway: CTP from UDP
Step 2 of 2: CTP synthase (glutamine hydrolyzing) (EC 6.3.4.2). Genes: pyrG (DL240_01685, A0A328C8K8)
  UTP + L-glutamine + ATP + H2O = CTP + L-glutamate + ADP + phosphate + 2 H(+) [RHEA:26426]
  UTP + NH4(+) + ATP = CTP + ADP + phosphate + 2 H(+) [RHEA:16597]
  L-glutamine + H2O = L-glutamate + NH4(+) [RHEA:15889]

Pathway: CTP biosynthesis via de novo pathway (pyrimidine metabolism) in Lujinxingia litoralis.
